# One carbon pool by folate - Actinoplanes sp. SE50
KEGG pathway acts00670
Organism: Actinoplanes sp. SE50 (Prokaryotes > Bacteria > Actinomycetota > Actinoplanes)
The steps and any description are KEGG's general ones. This genome's genes are matched to them by orthology.
Class: Metabolism > Metabolism of cofactors and vitamins

[Methionine degradation (module M00035, complete in this genome)]
1. L-Methionine => S-Adenosyl-L-methionine. Orthophosphate + Diphosphate + S-Adenosyl-L-methionine <=> ATP + L-Methionine + H2O (R00177, EC 2.5.1.6). Catalysed by S-adenosylmethionine synthetase: ACWT_6333.
2. S-Adenosyl-L-methionine => S-Adenosyl-L-homocysteine. S-Adenosyl-L-methionine + DNA cytosine <=> S-Adenosyl-L-homocysteine + 5-Methylcytosine in DNA (R04858, EC 2.1.1.37). Catalysed by DNA (cytosine-5)-methyltransferase 1: ACWT_5657.
3. S-Adenosyl-L-homocysteine => L-Homocysteine. S-Adenosyl-L-homocysteine + H2O <=> Adenosine + L-Homocysteine (R00192, EC 3.13.2.1). Catalysed by adenosylhomocysteinase: ACWT_0507.
4. L-Serine + L-Homocysteine => L-Cystathionine. L-Serine + L-Homocysteine <=> L-Cystathionine + H2O (R01290, EC 4.2.1.22). Catalysed by cystathionine beta-synthase: ACWT_0835, ACWT_4633.

[C1-unit interconversion, prokaryotes (module M00140, partly present)]
1. Tetrahydrofolate <=> 5,10-Methylenetetrahydrofolate. 5,10-Methylenetetrahydrofolate + Glycine + H2O <=> Tetrahydrofolate + L-Serine (R00945, EC 2.1.2.1). Catalysed by glycine hydroxymethyltransferase: ACWT_0494, ACWT_7324.
2. 5,10-Methylenetetrahydrofolate <=> 5,10-Methenyltetrahydrofolate. 5,10-Methylenetetrahydrofolate + NADP+ <=> 5,10-Methenyltetrahydrofolate + NADPH (R01220, EC 1.5.1.5). Catalysed by methylenetetrahydrofolate dehydrogenase (NADP+) / methenyltetrahydrofolate cyclohydrolase: ACWT_6969.
3. 5,10-Methenyltetrahydrofolate <=> 10-Formyltetrahydrofolate. 5,10-Methenyltetrahydrofolate + H2O <=> 10-Formyltetrahydrofolate + H+ (R01655, EC 3.5.4.9). Catalysed by methylenetetrahydrofolate dehydrogenase (NADP+) / methenyltetrahydrofolate cyclohydrolase: ACWT_6969.
4. 10-Formyltetrahydrofolate <=> Tetrahydrofolate. Reaction R00943. No gene is listed for this step.

[Further reactions]
  L-Cystathionine => L-Cysteine. L-Cystathionine + H2O <=> L-Cysteine + Ammonia + 2-Oxobutanoate (R01001, EC 4.4.1.1). Catalysed by cystathionine gamma-lyase: ACWT_7207.
  Betaine aldehyde => Betaine. Betaine aldehyde + NAD+ + H2O <=> Betaine + NADH + 2 H+ (R02565, EC 1.2.1.8). Catalysed by betaine-aldehyde dehydrogenase: ACWT_2337, ACWT_2351.
  Betaine aldehyde => Betaine. Betaine aldehyde + NADP+ + H2O <=> Betaine + NADPH + 2 H+ (R02566, EC 1.2.1.8). Catalysed by betaine-aldehyde dehydrogenase: ACWT_2337, ACWT_2351.
  5-Methyltetrahydrofolate <=> Tetrahydrofolate. 5-Methyltetrahydrofolate + L-Homocysteine <=> Tetrahydrofolate + L-Methionine (R00946, EC 2.1.1.13). Catalysed by 5-methyltetrahydrofolate--homocysteine methyltransferase: ACWT_1825.
  Tetrahydrofolate <=> 5,10-Methylenetetrahydrofolate. [Protein]-S8-aminomethyldihydrolipoyllysine + Tetrahydrofolate <=> Dihydrolipoylprotein + 5,10-Methylenetetrahydrofolate + Ammonia (R04125, EC 2.1.2.10). Catalysed by glycine cleavage system T protein (aminomethyltransferase): ACWT_1499, ACWT_4388.
  5,10-Methylenetetrahydrofolate <=> Dihydrofolate. dUMP + 5,10-Methylenetetrahydrofolate <=> Dihydrofolate + dTMP (R02101, EC 2.1.1.45). Catalysed by thymidylate synthase: ACWT_6949.
  Dihydrofolate <=> Tetrahydrofolate. Tetrahydrofolate + NAD+ <=> Dihydrofolate + NADH + H+ (R00936, EC 1.5.1.3). Catalysed by dihydrofolate reductase: ACWT_6948.
  Dihydrofolate <=> Tetrahydrofolate. Tetrahydrofolate + NADP+ <=> Dihydrofolate + NADPH + H+ (R00939, EC 1.5.1.3). Catalysed by dihydrofolate reductase: ACWT_6948.
  5,10-Methylenetetrahydrofolate => 5-Methyltetrahydrofolate. 5-Methyltetrahydrofolate + NAD+ <=> 5,10-Methylenetetrahydrofolate + NADH + H+ (R07168, EC 1.5.1.54). Catalysed by methylenetetrahydrofolate reductase (NADH): ACWT_1587.
  5,10-Methenyltetrahydrofolate => Folinic acid. Folinic acid <=> 5,10-Methenyltetrahydrofolate + H2O (R02300, EC 2.1.2.10). Catalysed by glycine cleavage system T protein (aminomethyltransferase): ACWT_1499, ACWT_4388.
  Folinic acid => 5,10-Methenyltetrahydrofolate. ATP + Folinic acid + H+ <=> ADP + Orthophosphate + 5,10-Methenyltetrahydrofolate (R02301, EC 6.3.3.2). Catalysed by 5-formyltetrahydrofolate cyclo-ligase: ACWT_7682.
  5,10-Methenyltetrahydrofolate => Tetrahydrofolate. 5'-Phosphoribosylglycinamide + 5,10-Methenyltetrahydrofolate + H2O <=> 5'-Phosphoribosyl-N-formylglycinamide + Tetrahydrofolate (R04326, EC 2.1.2.2). Catalysed by phosphoribosylglycinamide formyltransferase 1: ACWT_0779, ACWT_6094.
  10-Formyltetrahydrofolate => Tetrahydrofolate. 10-Formyltetrahydrofolate + H2O <=> Formate + Tetrahydrofolate (R00944, EC 3.5.1.10). Catalysed by formyltetrahydrofolate deformylase: ACWT_1965.
  10-Formyltetrahydrofolate <=> Tetrahydrofolate. 10-Formyltetrahydrofolate + 5'-Phosphoribosylglycinamide <=> Tetrahydrofolate + 5'-Phosphoribosyl-N-formylglycinamide (R04325, EC 2.1.2.2). Catalysed by phosphoribosylglycinamide formyltransferase 1: ACWT_0779, ACWT_6094.
  10-Formyltetrahydrofolate <=> Tetrahydrofolate. 10-Formyltetrahydrofolate + 1-(5'-Phosphoribosyl)-5-amino-4-imidazolecarboxamide <=> Tetrahydrofolate + 1-(5'-Phosphoribosyl)-5-formamido-4-imidazolecarboxamide (R04560, EC 2.1.2.3). Catalysed by phosphoribosylaminoimidazolecarboxamide formyltransferase / IMP cyclohydrolase: ACWT_0780.
  Folate => Tetrahydrofolate. Tetrahydrofolate + 2 NAD+ <=> Folate + 2 NADH + 2 H+ (R00937, EC 1.5.1.3). Catalysed by dihydrofolate reductase: ACWT_6948.
  Folate => Tetrahydrofolate. Tetrahydrofolate + 2 NADP+ <=> Folate + 2 NADPH + 2 H+ (R00940, EC 1.5.1.3). Catalysed by dihydrofolate reductase: ACWT_6948.
  Folate <=> Dihydrofolate. Dihydrofolate + NAD+ <=> Folate + NADH + H+ (R02235, EC 1.5.1.3). Catalysed by dihydrofolate reductase: ACWT_6948.
  Folate <=> Dihydrofolate. Dihydrofolate + NADP+ <=> Folate + NADPH + H+ (R02236, EC 1.5.1.3). Catalysed by dihydrofolate reductase: ACWT_6948.

[Other genes on the map]
  ACWT_4283: glycine dehydrogenase subunit 1 [K00281; EC 1.4.4.2]
  ACWT_1496: dihydrolipoamide dehydrogenase [K00382; EC 1.8.1.4]
  ACWT_1931: dihydrolipoyl dehydrogenase [K00382; EC 1.8.1.4]
  ACWT_4944: glycine cleavage system protein H [K02437]

[Modules complete in this genome]
  Tetrahydrofolate biosynthesis, GTP => THF (M00126)
  Methionine degradation (M00035)
  Cysteine biosynthesis, homocysteine + serine => cysteine (M00338)
  Glycine cleavage system (M00621)
